Organism: Mycobacterium tuberculosis H37Ra. Proteins placed by automatic annotation (unreviewed entries).

Sub-pathway: 2-amino-4-hydroxy-6-hydroxymethyl-7,8-dihydropteridine diphosphate from 7,8-dihydroneopterin triphosphate
Step 3 of 4: dihydroneopterin aldolase (EC 4.1.2.25); 7,8-dihydroneopterin oxygenase (EC 1.13.11.81). Genes: folB (MRA_3646, A5U8T2)
  7,8-dihydroneopterin = 6-hydroxymethyl-7,8-dihydropterin + glycolaldehyde [RHEA:10540]
  7,8-dihydroneopterin + O2 = 7,8-dihydroxanthopterin + glycolaldehyde + formate + H(+) [RHEA:45332]
Step 4 of 4: 2-amino-4-hydroxy-6-hydroxymethyldihydropteridine diphosphokinase (EC 2.7.6.3). Genes: folK (MRA_3645, A5U8T1)
  6-hydroxymethyl-7,8-dihydropterin + ATP = (7,8-dihydropterin-6-yl)methyl diphosphate + AMP + H(+) [RHEA:11412]

Sub-pathway: 7,8-dihydrofolate from 2-amino-4-hydroxy-6-hydroxymethyl-7,8-dihydropteridine diphosphate and 4-aminobenzoate
Step 1 of 2: dihydropteroate synthase (EC 2.5.1.15). Genes: folP1 (MRA_3647, A5U8T3)
  (7,8-dihydropterin-6-yl)methyl diphosphate + 4-aminobenzoate = 7,8-dihydropteroate + diphosphate [RHEA:19949]

Sub-pathway: 5,6,7,8-tetrahydrofolate from 7,8-dihydrofolate
Step 1 of 1: dihydrofolate reductase (EC 1.5.1.3). Genes: dfrA (MRA_2788, A5U6B6)
  (6S)-5,6,7,8-tetrahydrofolate + NADP(+) = 7,8-dihydrofolate + NADPH + H(+) [RHEA:15009]

Not placed at a step:
Other members. Genes: folP2 (MRA_1216, A5U1Q5)

Pathway: tetrahydrofolate biosynthesis (cofactor biosynthesis) in Mycobacterium tuberculosis H37Ra.
